Pentose and glucuronate interconversions - Nothoprocta perdicaria (Chilean tinamou)
KEGG pathway npd00040
Organism: Nothoprocta perdicaria (Chilean tinamou) (Eukaryotes > Animals > Birds > Palaeognathae)
Projected from a reference pathway through KEGG orthologs, so not all of it need apply to this organism.
Class: Metabolism > Carbohydrate metabolism

Glucuronate pathway (uronate pathway) (module M00014, complete in this genome):
Step 1: UDP-glucose <=> UDP-glucuronate. UDP-glucose + H2O + 2 NAD+ <=> UDP-glucuronate + 2 NADH + 2 H+ (R00286, EC 1.1.1.22). Catalysed by UDPglucose 6-dehydrogenase: 112944326, UGDH (112945999).
Step 2: UDP-glucuronate <=> beta-D-Glucuronoside. UDP-glucuronate + ROH <=> UDP + beta-D-Glucuronoside (R01383, EC 2.4.1.17). Catalysed by glucuronosyltransferase: 112942762, 112950587.
Step 3: beta-D-Glucuronoside => D-Glucuronate. H2O + beta-D-Glucuronoside <=> D-Glucuronate + Alcohol (R01478, EC 3.2.1.31). Catalysed by beta-glucuronidase: GUSB (112945367); klotho: KL (112956333).
Step 4: D-Glucuronate <=> L-Gulonate. L-Gulonate + NADP+ <=> D-Glucuronate + NADPH + H+ (R01481, EC 1.1.1.2). Catalysed by alcohol dehydrogenase (NADP+): AKR1A1 (112942626).
Step 5: L-Gulonate <=> 3-Dehydro-L-gulonate. L-Gulonate + NAD+ <=> 3-Dehydro-L-gulonate + NADH + H+ (R02640, EC 1.1.1.45). Catalysed by L-gulonate 3-dehydrogenase: CRYL1 (112943768).
Step 6: 3-Dehydro-L-gulonate <=> L-Xylulose. Reaction R01905. No gene is listed for this step.
Step 7: L-Xylulose <=> Xylitol. Xylitol + NADP+ <=> L-Xylulose + NADPH + H+ (R01904, EC 1.1.1.10). Catalysed by L-xylulose reductase: DCXR (112945344).
Step 8: Xylitol <=> D-Xylulose. Xylitol + NAD+ <=> D-Xylulose + NADH + H+ (R01896, EC 1.1.1.14). Catalysed by L-iditol 2-dehydrogenase: SORD (112951271).
Step 9: D-Xylulose <=> D-Xylulose 5-phosphate. ATP + D-Xylulose <=> ADP + D-Xylulose 5-phosphate (R01639, EC 2.7.1.17). Catalysed by xylulokinase: XYLB (112958120).

Further reactions:
  D-Glucose 1-phosphate => UDP-glucose. UTP + D-Glucose 1-phosphate <=> Diphosphate + UDP-glucose (R00289, EC 2.7.7.9). Catalysed by UTP--glucose-1-phosphate uridylyltransferase: UGP2 (112942916).
  Xylitol <=> D-Xylose. Xylitol + NADP+ <=> D-Xylose + NADPH + H+ (R01431, EC 1.1.1.21). Catalysed by aldehyde reductase: 112945496, 112945499, 112945503, 112958311.
  D-Ribulose 5-phosphate <=> D-Xylulose 5-phosphate (R01529, EC 5.1.3.1). Catalysed by ribulose-phosphate 3-epimerase: RPE (112956357).
  D-Ribulose <=> D-Ribulose 5-phosphate. ATP + D-Ribulose <=> ADP + D-Ribulose 5-phosphate (R01526, EC 2.7.1.47). Catalysed by D-ribulokinase: FGGY (112943606).
  L-Arabitol <=> L-Arabinose. L-Arabitol + NAD+ <=> L-Arabinose + NADH + H+ (R01758, EC 1.1.1.21). Catalysed by aldehyde reductase: 112945496, 112945499, 112945503, 112958311.
  L-Arabitol <=> L-Arabinose. L-Arabitol + NADP+ <=> L-Arabinose + NADPH + H+ (R01759, EC 1.1.1.21). Catalysed by aldehyde reductase: 112945496, 112945499, 112945503, 112958311.
  D-Ribitol 5-phosphate <=> CDP-ribitol. CTP + D-Ribitol 5-phosphate <=> Diphosphate + CDP-ribitol (R02921, EC 2.7.7.40). Catalysed by D-ribitol-5-phosphate cytidylyltransferase: CRPPA (112952261).

Modules complete in this genome:
  Ascorbate biosynthesis, animals, glucose-1P => ascorbate (M00129)
  Glucuronate pathway (uronate pathway) (M00014)
